Organism: Vibrio sinensis. Proteins placed by automatic annotation (unreviewed entries).

Sub-pathway: prephenate from chorismate
Step 1 of 1: chorismate mutase (EC 5.4.99.5); prephenate dehydrogenase (EC 1.3.1.12). Genes: DZ860_12735 (A0A3A6R2Z9)
  chorismate = prephenate [RHEA:13897]
  prephenate + NAD(+) = 3-(4-hydroxyphenyl)pyruvate + CO2 + NADH [RHEA:13869]
Step 1 of 1: chorismate mutase (EC 5.4.99.5); prephenate dehydratase (EC 4.2.1.51). Genes: DZ860_12690 (A0A3A6R1S9)
  chorismate = prephenate [RHEA:13897]
  prephenate + H(+) = 3-phenylpyruvate + CO2 + H2O [RHEA:21648]

Pathway: prephenate biosynthesis (metabolic intermediate biosynthesis) in Vibrio sinensis.
